A KEGG organism pathway
Organism: Cavenderia fasciculata (cellular slime mold) (Eukaryotes > Protists > Amoebozoa > Dictyostelia)
The steps and any description are KEGG's general ones. This genome's genes are matched to them by orthology.

## Reaction sequence 1 (genes listed for only part of it)
Step 1: L-Lysine => N6-(L-1,3-Dicarboxypropyl)-L-lysine. N6-(L-1,3-Dicarboxypropyl)-L-lysine + NADP+ + H2O <=> L-Lysine + 2-Oxoglutarate + NADPH + H+ (R00716, EC 1.5.1.8). Catalysed by alpha-aminoadipic semialdehyde synthase: aass (DFA_03752).
Step 2: N6-(L-1,3-Dicarboxypropyl)-L-lysine <=> L-2-Aminoadipate 6-semialdehyde. N6-(L-1,3-Dicarboxypropyl)-L-lysine + NAD+ + H2O <=> L-Glutamate + L-2-Aminoadipate 6-semialdehyde + NADH + H+ (R02313, EC 1.5.1.9). Catalysed by alpha-aminoadipic semialdehyde synthase: aass.
Step 3: L-2-Aminoadipate 6-semialdehyde => L-2-Aminoadipate. L-2-Aminoadipate 6-semialdehyde + NAD+ + H2O <=> L-2-Aminoadipate + NADH + H+ (R03102, EC 1.2.1.31). Catalysed by aldehyde dehydrogenase family 7 member A1: DFA_02437. Alternatively: L-2-Aminoadipate 6-semialdehyde + NADP+ + H2O <=> L-2-Aminoadipate + NADPH + H+ (R03103, EC 1.2.1.31). Catalysed by aldehyde dehydrogenase family 7 member A1: DFA_02437.
Step 4: L-2-Aminoadipate <=> 2-Oxoadipate. L-2-Aminoadipate + 2-Oxoglutarate <=> 2-Oxoadipate + L-Glutamate (R01939, EC 2.6.1.39). Catalysed by kynurenine/2-aminoadipate aminotransferase: DFA_03567.
Step 5: 2-Oxoadipate + Enzyme N6-(lipoyl)lysine => [Dihydrolipoyllysine-residue succinyltransferase] S-glutaryldihydrolipoyllysine. 2-Oxoadipate + Enzyme N6-(lipoyl)lysine <=> [Dihydrolipoyllysine-residue succinyltransferase] S-glutaryldihydrolipoyllysine + CO2 (R01940, EC 1.2.4.-). Catalysed by 2-oxoadipate dehydrogenase E1 component: odhA (DFA_02482). Alternatively: 2-Oxoadipate + Thiamin diphosphate <=> 4-Carboxy-1-hydroxybutyryl-ThPP + CO2 (R13166, EC 1.2.4.-). Catalysed by 2-oxoadipate dehydrogenase E1 component: odhA. Then: 4-Carboxy-1-hydroxybutyryl-ThPP + Enzyme N6-(lipoyl)lysine <=> [Dihydrolipoyllysine-residue succinyltransferase] S-glutaryldihydrolipoyllysine + Thiamin diphosphate (R13167, EC 1.2.4.-). Catalysed by 2-oxoadipate dehydrogenase E1 component: odhA.
Step 6: [Dihydrolipoyllysine-residue succinyltransferase] S-glutaryldihydrolipoyllysine => Glutaryl-CoA. Glutaryl-CoA + Enzyme N6-(dihydrolipoyl)lysine <=> CoA + [Dihydrolipoyllysine-residue succinyltransferase] S-glutaryldihydrolipoyllysine (R02571, EC 2.3.1.61). Catalysed by 2-oxoglutarate dehydrogenase E2 component (dihydrolipoamide succinyltransferase): odhB (DFA_07529).
* Alternative to steps 5-6: 2-Oxoadipate => Glutaryl-CoA. 2-Oxoadipate + CoA + NAD+ <=> Glutaryl-CoA + CO2 + NADH + H+ (R01933, EC 1.2.1.-). Catalysed by dihydrolipoyl dehydrogenase: lpd (DFA_06091), DFA_06299; 2-oxoglutarate dehydrogenase E2 component (dihydrolipoamide succinyltransferase): odhB; 2-oxoadipate dehydrogenase E1 component: odhA.
Step 7: New starting compound: Enzyme N6-(dihydrolipoyl)lysine => Enzyme N6-(lipoyl)lysine. Enzyme N6-(dihydrolipoyl)lysine + NAD+ <=> Enzyme N6-(lipoyl)lysine + NADH + H+ (R07618, EC 1.8.1.4). Catalysed by dihydrolipoyl dehydrogenase: lpd, DFA_06299.
Step 8: From the product of step 6: Glutaryl-CoA => Crotonoyl-CoA. Glutaryl-CoA + Electron-transferring flavoprotein <=> Crotonoyl-CoA + Reduced electron-transferring flavoprotein + CO2 (R02488, EC 1.3.8.6). Catalysed by glutaryl-CoA dehydrogenase: gcdh (DFA_09112).
Step 9: Crotonoyl-CoA => (S)-3-Hydroxybutanoyl-CoA. (S)-3-Hydroxybutanoyl-CoA <=> Crotonoyl-CoA + H2O (R03026, EC 4.2.1.17). Catalysed by enoyl-CoA hydratase: DFA_08632, echs1 (DFA_05297).
Step 10: (S)-3-Hydroxybutanoyl-CoA <=> Acetoacetyl-CoA. Reaction R01975. No gene is listed for this step.

## Further reactions
* Acetoacetyl-CoA => Acetyl-CoA. 2 Acetyl-CoA <=> CoA + Acetoacetyl-CoA (R00238, EC 2.3.1.9). Catalysed by acetyl-CoA C-acetyltransferase: DFA_00266.
* L-Pipecolate => (S)-2,3,4,5-Tetrahydropyridine-2-carboxylate. L-Pipecolate + Oxygen <=> (S)-2,3,4,5-Tetrahydropyridine-2-carboxylate + Hydrogen peroxide (R02204, EC 1.5.3.7). Catalysed by sarcosine oxidase / L-pipecolate oxidase: DFA_06653.
* Protein lysine => Protein N6-methyl-L-lysine. Protein lysine + S-Adenosyl-L-methionine <=> Protein N6-methyl-L-lysine + S-Adenosyl-L-homocysteine (R03875, EC 2.1.1.354, 2.1.1.361, 2.1.1.364). Catalysed by [histone H3]-lysine4 N-trimethyltransferase MLL3: DFA_05766; [histone H4]-lysine20 N-methyltransferase SETD8: DFA_00963; [histone H3]-lysine4 N-methyltransferase: DFA_11520.
* Protein N6-methyl-L-lysine => Protein N6,N6-dimethyl-L-lysine. S-Adenosyl-L-methionine + Protein N6-methyl-L-lysine <=> S-Adenosyl-L-homocysteine + Protein N6,N6-dimethyl-L-lysine (R04866, EC 2.1.1.354). Catalysed by [histone H3]-lysine4 N-trimethyltransferase MLL3: DFA_05766.
* Protein N6,N6-dimethyl-L-lysine => Protein N6,N6,N6-trimethyl-L-lysine. S-Adenosyl-L-methionine + Protein N6,N6-dimethyl-L-lysine <=> S-Adenosyl-L-homocysteine + Protein N6,N6,N6-trimethyl-L-lysine (R04867, EC 2.1.1.354). Catalysed by [histone H3]-lysine4 N-trimethyltransferase MLL3: DFA_05766.
* 4-Trimethylammoniobutanal => 4-Trimethylammoniobutanoate. 4-Trimethylammoniobutanal + NAD+ + H2O <=> 4-Trimethylammoniobutanoate + NADH + H+ (R03283, EC 1.2.1.3). Catalysed by aldehyde dehydrogenase (NAD+): hydA (DFA_06161), DFA_08266; aldehyde dehydrogenase family 7 member A1: DFA_02437.

Name of this pathway: Lysine degradation - Cavenderia fasciculata (cellular slime mold)
KEGG pathway dfa00310
Class: Metabolism > Amino acid metabolism
